Organism: Triticum turgidum
Source: MapMan bin assignment (PLAZA 5.0)

Transcription factor (6):
TRITD7Bv1G120030 TRITD4Av1G190910 TRITD3Av1G250240 TRITD4Bv1G015640 TRITD3Bv1G242050 TRITD7Av1G162340

MapMan bin: External stimuli response > temperature > cold response > ICE-CBF cold acclimation transcriptional cascade
Identifier: 26.4.3.4
Parent bin: External stimuli response > temperature > cold response
Child terms with annotated genes: External stimuli response > temperature > cold response > ICE-CBF cold acclimation transcriptional cascade > transcription factor (ICE1/2) (6)
